A KEGG organism pathway
Organism: Halorientalis sp. IM1011 (Prokaryotes > Archaea > Methanobacteriota > Halorientalis)
Projected from a reference pathway through KEGG orthologs, so not all of it need apply to this organism.

Reactions
- L-Tyrosine <=> 3-(4-Hydroxyphenyl)pyruvate. L-Tyrosine + 2-Oxoglutarate <=> 3-(4-Hydroxyphenyl)pyruvate + L-Glutamate (R00734, EC 2.6.1.1, 2.6.1.9). Catalysed by aspartate aminotransferase: BV210_02720, BV210_03325; histidinol-phosphate aminotransferase: BV210_00225.
- L-Tyrosine => Tyramine. L-Tyrosine <=> Tyramine + CO2 (R00736, EC 4.1.1.25). Catalysed by tyrosine decarboxylase / aspartate 1-decarboxylase: BV210_05425.
- Succinate semialdehyde => Succinate. Succinate semialdehyde + NAD+ + H2O <=> Succinate + NADH + H+ (R00713, EC 1.2.1.16). Catalysed by succinate-semialdehyde dehydrogenase / glutarate-semialdehyde dehydrogenase: BV210_02105.
- Succinate semialdehyde => Succinate. Succinate semialdehyde + NADP+ + H2O <=> Succinate + NADPH + H+ (R00714, EC 1.2.1.16, 1.2.1.79). Catalysed by succinate-semialdehyde dehydrogenase / glutarate-semialdehyde dehydrogenase: BV210_02105.
- 3,4-Dihydroxyphenylethyleneglycol <=> 3,4-Dihydroxymandelaldehyde. 3,4-Dihydroxyphenylethyleneglycol + NAD+ <=> 3,4-Dihydroxymandelaldehyde + NADH + H+ (R04880, EC 1.1.1.1). Catalysed by alcohol dehydrogenase, propanol-preferring: BV210_04805, BV210_09195.

The pathway described above: Tyrosine metabolism - Halorientalis sp. IM1011
KEGG pathway hali00350
Class: Metabolism > Amino acid metabolism
